EMBL GEMs Roseiflexus castenholzii DSM 13941: Purine metabolism
Organism: Roseiflexus castenholzii DSM 13941
4 reactions and 3 genes.
The model file names no subsystems; reactions are grouped by the subsystem or pathway that their identifiers have in BiGG, VMH, KEGG or MetaCyc, so a group may be only a fragment of its pathway.

reaction | equation | compartment | EC | gene rule | PMID
ALLTNt2r: Allantoin transport in via proton symport | Allantoin [extracellular space] + H+ [extracellular space] ⇌ Allantoin [cytosol] + H+ [cytosol] | several | - | - | -
DADNK: Deoxyadenosine kinase | ATP + Deoxyadenosine → ADP + DAMP + H+ | cytosol | 2.7.1.76 | WP_011997575.1 | -
GNNUC: Gnnuc | Guanosine + H2O → Guanine + D-Ribose | cytosol | 3.2.2.8 | WP_012121520.1 | -
NDPK9: Nucleoside diphosphate kinase  ATPIDP | ATP + IDP → ADP + ITP | cytosol | 2.7.4.6 | WP_011997578.1 | -

Genes: WP_011997575.1, WP_012121520.1, WP_011997578.1